A KEGG organism pathway
Organism: Bacillus cereus biovar anthracis CI (Prokaryotes > Bacteria > Bacilli > Bacillus)
Derived from the reference map by orthology, which does not show that the pathway is active here.

[Genes]
recJ (BACI_c43960): single-stranded-DNA-specific exonuclease [K07462; EC 3.1.-.-]
ssb (BACI_c21210): single-strand DNA-binding protein [K03111]
ssb-1 (BACI_c54790): single-strand DNA-binding protein [K03111]
recF (BACI_c00040): recombination protein F [K03629]
recO (BACI_c42680): DNA repair protein RecO [K03584]
recR (BACI_c00280): recombination protein R [K06187]
recA2 (BACI_c37300): RecA protein, N-terminal region [K03553]
polA (BACI_c45800): DNA polymerase I [K02335; EC 2.7.7.7]
ruvA (BACI_c44080): holliday junction DNA helicase motor protein [K03550]
ruvB (BACI_c44070): holliday junction DNA helicase RuvB [K03551; EC 5.6.2.4]
recG (BACI_c38080): ATP-dependent DNA helicase [K03655; EC 5.6.2.4]
BACI_c43800: RecD/TraA family helicase [K03581; EC 3.1.11.5]
dnaE2 (BACI_c45960): DNA polymerase III subunit alpha [K02337; EC 2.7.7.7]
polC (BACI_c37690): DNA polymerase III subunit alpha [K03763; EC 2.7.7.7]
dnaN1 (BACI_c00020): DNA polymerase III subunit beta [K02338; EC 2.7.7.7]
dnaN2 (BACI_c26570): DNA polymerase III subunit beta [K02338; EC 2.7.7.7]
dnaX (BACI_c00260): DNA polymerase III subunits gamma and tau [K02343; EC 2.7.7.7]
BACI_c42920: possible DNA polymerase III, delta subunit [K02340; EC 2.7.7.7]
holB (BACI_c00380): DNA polymerase III subunit delta [K02341; EC 2.7.7.7]
dnaE1 (BACI_c35570): DNA polymerase III subunit epsilon [K02342; EC 2.7.7.7]
priA (BACI_c38210): primosome assembly protein PriA [K04066; EC 5.6.2.4]

Name of this pathway: Homologous recombination - Bacillus cereus biovar anthracis CI
KEGG pathway bal03440
Class: Genetic Information Processing > Replication and repair
